Pyrimidine biosynthesis in Halapricum salinum CBA1105

Genome GCF_004799665.1 (Euryarchaeota); 9 of 10 orthologous groups present.

- PyrB, Asparta (COG0540; Hte carbamoyltransferase, catalytic subunit): DV733_RS13845 (WP_049992585.1, 304 aa)
- AllB, Dihydroorotase (COG0044; EC 3.5.2.3): DV733_RS04745 (WP_049994046.1, 429 aa)
- PyrD, Dihydroorotate dehydrogenase (COG0167; EC 1.3.5.2): DV733_RS07435 (WP_049995294.1, 350 aa)
- PyrE, Orotate phosphoribosyltransferase (COG0461; EC 2.4.2.10): DV733_RS07495 (WP_049995368.1, 178 aa)
- PyrF, Orotidine-5'-phosphate decarboxylase (COG0284; EC 4.1.1.23): DV733_RS03955 (WP_049993895.1, 277 aa)
- Adk, Adenylate kinase (COG0563; EC 2.7.4.3): DV733_RS13435 (WP_049992505.1, 215 aa)
- PyrH, Uridylate kinase (COG0528; EC 2.7.4.22): DV733_RS03205 (WP_049993752.1, 232 aa)
- Ndk, Nucleoside diphosphate kinase (COG0105; EC 2.7.4.6): DV733_RS00730 (WP_049993281.1, 157 aa)
- PyrG, CTP synthase (UTP-ammonia lyase) (COG0504; EC 6.3.4.2): DV733_RS08075 (WP_049995183.1, 551 aa)
Not found in this genome: PyrC (COG0418)
